Organism: Nocardia pseudobrasiliensis. Proteins placed by automatic annotation (unreviewed entries).

Member: enoyl-[acyl-carrier-protein] reductase (NADH) (EC 1.3.1.9). Genes: DFR76_103257 (A0A370I8Y6)
  a 2,3-saturated acyl-CoA + NAD(+) = a (2E)-enoyl-CoA + NADH + H(+) [RHEA:18177]
  a 2,3-saturated acyl-[ACP] + NAD(+) = a (2E)-enoyl-[ACP] + NADH + H(+) [RHEA:10240]
Other members. Genes: DFR76_12115 (A0A370HK91), DFR76_12116 (A0A370HKN0), DFR76_11526 (A0A370HPG4), DFR76_115167 (A0A370HPZ2), DFR76_112220 (A0A370HWN4), DFR76_109491 (A0A370I095)

Pathway: mycolic acid biosynthesis (lipid metabolism) in Nocardia pseudobrasiliensis.
